# Citrate cycle (TCA cycle) - Vibrio europaeus
KEGG pathway veu00020
Organism: Vibrio europaeus (Prokaryotes > Bacteria > other Gammaproteobacteria > Vibrio)
The steps and any description are KEGG's general ones. This genome's genes are matched to them by orthology.
Class: Metabolism > Carbohydrate metabolism

The citrate cycle (TCA cycle, Krebs cycle) is an important aerobic pathway for the final steps of the oxidation of carbohydrates and fatty acids. The cycle starts with acetyl-CoA, the activated form of acetate, derived from glycolysis and pyruvate oxidation for carbohydrates and from beta oxidation of fatty acids. The two-carbon acetyl group in acetyl-CoA is transferred to the four-carbon compound of oxaloacetate to form the six-carbon compound of citrate. In a series of reactions two carbons in citrate are oxidized to CO2 and the reaction pathway supplies NADH for use in the oxidative phosphorylation and other metabolic processes. The pathway also supplies important precursor metabolites including 2-oxoglutarate. At the end of the cycle the remaining four-carbon part is transformed back to oxaloacetate. According to the genome sequence data, many organisms seem to lack genes for the full cycle, but contain genes for specific segments.

[Citrate cycle (TCA cycle, Krebs cycle) (module M00009, complete in this genome)]
(1) Acetyl-CoA + Oxaloacetate <=> Citrate. Citrate + CoA <=> Acetyl-CoA + H2O + Oxaloacetate (R00351, EC 2.3.3.1, 2.3.3.5). Catalysed by citrate synthase: IXK98_12580; 2-methylcitrate synthase: prpC (IXK98_15655).
(2) Citrate <=> Isocitrate. Citrate <=> cis-Aconitate + H2O (R01325, EC 4.2.1.3). Catalysed by aconitate hydratase 2 / 2-methylisocitrate dehydratase: acnB (IXK98_11000). Then: Isocitrate <=> cis-Aconitate + H2O (R01900, EC 4.2.1.3). Catalysed by aconitate hydratase 2 / 2-methylisocitrate dehydratase: acnB. Alternatively: Citrate <=> Isocitrate (R01324, EC 4.2.1.3). Catalysed by aconitate hydratase 2 / 2-methylisocitrate dehydratase: acnB.
(3) Isocitrate => 2-Oxoglutarate. Isocitrate + NADP+ <=> Oxalosuccinate + NADPH + H+ (R01899, EC 1.1.1.42). Catalysed by isocitrate dehydrogenase: IXK98_13730. Then: Oxalosuccinate <=> 2-Oxoglutarate + CO2 (R00268, EC 1.1.1.42). Catalysed by isocitrate dehydrogenase: IXK98_13730. Alternatively: Isocitrate + NADP+ <=> 2-Oxoglutarate + CO2 + NADPH + H+ (R00267, EC 1.1.1.42). Catalysed by isocitrate dehydrogenase: IXK98_13730.
(4) 2-Oxoglutarate + Enzyme N6-(lipoyl)lysine => [Dihydrolipoyllysine-residue succinyltransferase] S-succinyldihydrolipoyllysine. 2-Oxoglutarate + Thiamin diphosphate <=> 3-Carboxy-1-hydroxypropyl-ThPP + CO2 (R00621, EC 1.2.4.2). Catalysed by 2-oxoglutarate dehydrogenase E1 component: sucA (IXK98_12605). Then: 3-Carboxy-1-hydroxypropyl-ThPP + Enzyme N6-(lipoyl)lysine <=> [Dihydrolipoyllysine-residue succinyltransferase] S-succinyldihydrolipoyllysine + Thiamin diphosphate (R03316, EC 1.2.4.2). Catalysed by 2-oxoglutarate dehydrogenase E1 component: sucA. Alternatively: 2-Oxoglutarate + Enzyme N6-(lipoyl)lysine <=> [Dihydrolipoyllysine-residue succinyltransferase] S-succinyldihydrolipoyllysine + CO2 (R01700, EC 1.2.4.2). Catalysed by 2-oxoglutarate dehydrogenase E1 component: sucA.
(5) [Dihydrolipoyllysine-residue succinyltransferase] S-succinyldihydrolipoyllysine <=> Succinyl-CoA + Enzyme N6-(dihydrolipoyl)lysine. Succinyl-CoA + Enzyme N6-(dihydrolipoyl)lysine <=> CoA + [Dihydrolipoyllysine-residue succinyltransferase] S-succinyldihydrolipoyllysine (R02570, EC 2.3.1.61). Catalysed by 2-oxoglutarate dehydrogenase E2 component (dihydrolipoamide succinyltransferase): odhB (IXK98_12610).
(6) Enzyme N6-(dihydrolipoyl)lysine <=> Enzyme N6-(lipoyl)lysine. Enzyme N6-(dihydrolipoyl)lysine + NAD+ <=> Enzyme N6-(lipoyl)lysine + NADH + H+ (R07618, EC 1.8.1.4). Catalysed by dihydrolipoyl dehydrogenase: lpdA (IXK98_10915).
(7) Succinyl-CoA <=> Succinate. ATP + Succinate + CoA <=> ADP + Orthophosphate + Succinyl-CoA (R00405, EC 6.2.1.5). Catalysed by succinyl-CoA synthetase alpha subunit: sucD (IXK98_12620); succinyl-CoA synthetase beta subunit: sucC (IXK98_12615).
(8) Succinate <=> Fumarate. Quinone + Succinate <=> Hydroquinone + Fumarate (R02164, EC 1.3.5.1). Catalysed by succinate dehydrogenase flavoprotein subunit: sdhA (IXK98_12595); succinate dehydrogenase iron-sulfur subunit: IXK98_12600; succinate dehydrogenase cytochrome b subunit: sdhC (IXK98_12585); succinate dehydrogenase membrane anchor subunit: sdhD (IXK98_12590); succinate dehydrogenase flavoprotein subunit: frdA (IXK98_22995); succinate dehydrogenase iron-sulfur subunit: IXK98_23000; succinate dehydrogenase subunit C: frdC (IXK98_23005); succinate dehydrogenase subunit D: frdD (IXK98_23010).
(9) Fumarate <=> (S)-Malate. (S)-Malate <=> Fumarate + H2O (R01082, EC 4.2.1.2). Catalysed by fumarate hydratase, class I: IXK98_17555; fumarate hydratase, class II: IXK98_01055.
(10) (S)-Malate <=> Oxaloacetate. (S)-Malate + NAD+ <=> Oxaloacetate + NADH + H+ (R00342, EC 1.1.1.37). Catalysed by malate dehydrogenase: mdh (IXK98_22050).

[Pyruvate oxidation, pyruvate => acetyl-CoA (module M00307, complete in this genome)]
(1) Pyruvate + Thiamin diphosphate => 2-(alpha-Hydroxyethyl)thiamine diphosphate. Pyruvate + Thiamin diphosphate <=> 2-(alpha-Hydroxyethyl)thiamine diphosphate + CO2 (R00014, EC 1.2.4.1). Catalysed by pyruvate dehydrogenase E1 component: aceE (IXK98_10905).
(2) 2-(alpha-Hydroxyethyl)thiamine diphosphate + Enzyme N6-(lipoyl)lysine <=> [Dihydrolipoyllysine-residue acetyltransferase] S-acetyldihydrolipoyllysine + Thiamin diphosphate (R03270, EC 1.2.4.1). Catalysed by pyruvate dehydrogenase E1 component: aceE.
(3) [Dihydrolipoyllysine-residue acetyltransferase] S-acetyldihydrolipoyllysine <=> Acetyl-CoA + Enzyme N6-(dihydrolipoyl)lysine. Acetyl-CoA + Enzyme N6-(dihydrolipoyl)lysine <=> CoA + [Dihydrolipoyllysine-residue acetyltransferase] S-acetyldihydrolipoyllysine (R02569, EC 2.3.1.12). Catalysed by pyruvate dehydrogenase E2 component (dihydrolipoyllysine-residue acetyltransferase): aceF (IXK98_10910).
Alternative to steps 1-3: Pyruvate => Acetyl-CoA. Pyruvate + CoA + NAD+ <=> Acetyl-CoA + CO2 + NADH + H+ (R00209, EC 1.2.1.104). Catalysed by pyruvate dehydrogenase E1 component: aceE; dihydrolipoyl dehydrogenase: lpdA; pyruvate dehydrogenase E2 component (dihydrolipoyllysine-residue acetyltransferase): aceF.
(4) Enzyme N6-(dihydrolipoyl)lysine <=> Enzyme N6-(lipoyl)lysine. Reaction R07618 (lpdA), as in step 6 of module M00009.

[Further reactions]
Oxaloacetate => Phosphoenolpyruvate. ATP + Oxaloacetate <=> ADP + Phosphoenolpyruvate + CO2 (R00341, EC 4.1.1.49). Catalysed by phosphoenolpyruvate carboxykinase (ATP): pckA (IXK98_09040).

[Compounds on the reference map, across all species]
Pyruvate; Acetyl-CoA; 2-Oxoglutarate; Oxaloacetate; Succinate; Thiamin diphosphate; Phosphoenolpyruvate; Succinyl-CoA; Fumarate; (S)-Malate; Citrate; Isocitrate; cis-Aconitate; 2-(alpha-Hydroxyethyl)thiamine diphosphate; Oxalosuccinate; 3-Carboxy-1-hydroxypropyl-ThPP; Enzyme N6-(lipoyl)lysine; Enzyme N6-(dihydrolipoyl)lysine; [Dihydrolipoyllysine-residue succinyltransferase] S-succinyldihydrolipoyllysine; [Dihydrolipoyllysine-residue acetyltransferase] S-acetyldihydrolipoyllysine

[Modules complete in this genome]
Citrate cycle, first carbon oxidation, oxaloacetate => 2-oxoglutarate (M00010)
Citrate cycle, second carbon oxidation, 2-oxoglutarate => oxaloacetate (M00011)
Gluconeogenesis, oxaloacetate => fructose-6P (M00003)
Citrate cycle (TCA cycle, Krebs cycle) (M00009)
Pyruvate oxidation, pyruvate => acetyl-CoA (M00307)
Methylcitrate cycle (M00982)

[Related pathways]
Glycolysis / Gluconeogenesis; Ascorbate and aldarate metabolism; Fatty acid biosynthesis; Fatty acid degradation; Oxidative phosphorylation; Arginine biosynthesis; Alanine, aspartate and glutamate metabolism; Valine, leucine and isoleucine degradation; Tyrosine metabolism; D-Amino acid metabolism; Glyoxylate and dicarboxylate metabolism
